Regulation of Homotypic Cell-Cell Adhesion

Organism: Bos taurus
Source: Reactome R-BTA-9759476; GO: regulation of homotypic cell-cell adhesion (GO:0034110)

Inferred computationally, by protein orthology, from the curated human pathway; names of forms and residue numbers follow that pathway's proteins.

Evidence (PubMed): 22555008, 20457565, 9442870, 28268172, 29195724

Parent pathway: Adherens junctions interactions
Sub-pathways:
- Regulation of Expression and Function of Type I Classical Cadherins
- Regulation of Expression and Function of Type II Classical Cadherins

Genes (sub-pathways included) (153): A0A3Q1M8C3, A0A3Q1MEU7, A0A3Q1MHN3, A0A3Q1MN97, A0A3Q1MSP7, A0A3Q1N7K2, A0A452DJK3, ADAM19, ADAM33, ADRM1, AMOT, ANGPTL4, ARHGAP32, CANX, CBLL1, CDH1, CDH11, CSNK2A1, CSNK2A2, CSNK2B, CTBP1, CTBP2, CTNNA1, CTNNB1, CTNND1, DAD1, DDOST, DNTTIP1, E1B7N8, E1B896, E1B975, E1BAA6, E1BDE9, E1BHL3, E1BL10, E1BL49, E1BM22, E1BPK0, EED, EPS15, EZH2, F1MJU1, F1MRN2, F1N6G1, F2Z4E8, F2Z4G5, FURIN, FYN, G3MWH4, G3MXG1, G3MXG7, G3MXL0, G3MXT2, G3MYB1, G3MZR4, G3N011, G3N080, G3N0F3, G3N0L9, G3N1G0, G3N1R5, G3N3L9, G5E6I9, G5E6T5, GANAB, H2AC12, H2AC20, H2AC21, H2AC6, H2AJ, H2AZ2, H2B, H2BC13, H2BC26, H3-3A, H4C3, HDAC1, HDAC2, HOXC8, ILF3, JUP, KDM1A, KMT5A, LOC107131750, LOC115945173, LOC528006, MDM2, MOGS, MPHOSPH8, MTBP, OSTC, PCSK6, PCSK7, PIP5K1C, POMT1, POMT2, PRKCSH, PSMA1, PSMA2, PSMA3, PSMA4, PSMA5, PSMA6, PSMA7, PSMB1, PSMB2, PSMB3, PSMB4, PSMB5, PSMB6, PSMB7, PSMC1, PSMC2, PSMC3, PSMC4, PSMC5, PSMC6, PSMD1, PSMD11, PSMD12, PSMD13, PSMD14, PSMD2, PSMD3, PSMD6, PSMD7, PSMD8, RACK1, RBBP4, RBBP7, RPN1, RPN2, RPS27A, SEC11A, SEC11C, SIRT1, SMARCA4, SP1, SPCS1, SPCS2, SPCS3, SRC, STT3A, SUZ12, TLE1, TMEM258, TWIST1, UBA52, UBB, UBC, ZEB1, ZEB2, ZMYM2